A KEGG organism pathway
Organism: Luteibacter pinisoli (Prokaryotes > Bacteria > other Gammaproteobacteria > Luteibacter)
The steps and any description are KEGG's general ones. This genome's genes are matched to them by orthology.

Reaction sequence 1 (genes listed for only part of it):
1. L-Glutamate => 4-Aminobutanoate. Reaction R00261. No gene is listed for this step.
2. 4-Aminobutanoate <=> Succinate semialdehyde. 4-Aminobutanoate + 2-Oxoglutarate <=> Succinate semialdehyde + L-Glutamate (R01648, EC 2.6.1.19). Catalysed by 4-aminobutyrate aminotransferase / (S)-3-amino-2-methylpropionate transaminase / 5-aminovalerate transaminase: FIV34_16325.
3. Succinate semialdehyde => Succinate. Succinate semialdehyde + NAD+ + H2O <=> Succinate + NADH + H+ (R00713, EC 1.2.1.16). Catalysed by succinate-semialdehyde dehydrogenase / glutarate-semialdehyde dehydrogenase: FIV34_09915, FIV34_09975. Alternatively: Succinate semialdehyde + NADP+ + H2O <=> Succinate + NADPH + H+ (R00714, EC 1.2.1.16, 1.2.1.79). Catalysed by succinate-semialdehyde dehydrogenase / glutarate-semialdehyde dehydrogenase: FIV34_09915, FIV34_09975.

Further reactions:
L-Glutamate <=> Ammonia + 2-Oxoglutarate. L-Glutamate + NAD+ + H2O <=> 2-Oxoglutarate + Ammonia + NADH + H+ (R00243, EC 1.4.1.2). Catalysed by glutamate dehydrogenase: FIV34_14965.
L-Glutamate <=> Ammonia + 2-Oxoglutarate. L-Glutamate + NADP+ + H2O <=> 2-Oxoglutarate + Ammonia + NADPH + H+ (R00248, EC 1.4.1.13). Catalysed by glutamate synthase (NADPH) large chain: gltB (FIV34_18660); glutamate synthase (NADPH) small chain: FIV34_18655.
L-Glutamine + 2-Oxoglutarate => L-Glutamate. 2 L-Glutamate + NADP+ <=> L-Glutamine + 2-Oxoglutarate + NADPH + H+ (R00114, EC 1.4.1.13). Catalysed by glutamate synthase (NADPH) large chain: gltB; glutamate synthase (NADPH) small chain: FIV34_18655.
L-Glutamate => L-Glutamine. ATP + L-Glutamate + Ammonia <=> ADP + Orthophosphate + L-Glutamine (R00253, EC 6.3.1.2). Catalysed by glutamine synthetase: glnA (FIV34_00810).
L-Glutamine => Ammonia + L-Glutamate. L-Glutamine + H2O <=> L-Glutamate + Ammonia (R00256, EC 6.3.5.5). Catalysed by carbamoyl-phosphate synthase large subunit: carB (FIV34_12815); carbamoyl-phosphate synthase small subunit: carA (FIV34_12820).
L-Glutamine => Carbamoyl phosphate. 2 ATP + L-Glutamine + HCO3- + H2O <=> 2 ADP + Orthophosphate + L-Glutamate + Carbamoyl phosphate (R00575, EC 6.3.5.5). Catalysed by carbamoyl-phosphate synthase large subunit: carB; carbamoyl-phosphate synthase small subunit: carA.
2-Oxoglutaramate => 2-Oxoglutarate. 2-Oxoglutaramate + H2O <=> 2-Oxoglutarate + Ammonia (R00269, EC 3.5.1.3). Catalysed by omega-amidase: FIV34_10480.
L-Glutamine => D-Glucosamine 6-phosphate. L-Glutamine + D-Fructose 6-phosphate <=> L-Glutamate + D-Glucosamine 6-phosphate (R00768, EC 2.6.1.16). Catalysed by glutamine---fructose-6-phosphate transaminase (isomerizing): FIV34_20340, glmS (FIV34_04340).
L-Glutamine => 5-Phosphoribosylamine. 5-Phosphoribosylamine + Diphosphate + L-Glutamate <=> L-Glutamine + 5-Phospho-alpha-D-ribose 1-diphosphate + H2O (R01072, EC 2.4.2.14). Catalysed by amidophosphoribosyltransferase: purF (FIV34_14010).
(S)-1-Pyrroline-5-carboxylate <=> L-Glutamate. (S)-1-Pyrroline-5-carboxylate + NAD+ + 2 H2O <=> L-Glutamate + NADH + H+ (R00707, EC 1.2.1.88). Catalysed by RHH-type transcriptional regulator, proline utilization regulon repressor / proline dehydrogenase / delta 1-pyrroline-5-carboxylate dehydrogenase: putA (FIV34_18765).
(S)-1-Pyrroline-5-carboxylate <=> L-Glutamate. (S)-1-Pyrroline-5-carboxylate + NADP+ + 2 H2O <=> L-Glutamate + NADPH + H+ (R00708, EC 1.2.1.88). Catalysed by RHH-type transcriptional regulator, proline utilization regulon repressor / proline dehydrogenase / delta 1-pyrroline-5-carboxylate dehydrogenase: putA.
L-Alanine <=> Pyruvate. L-Alanine + 2-Oxoglutarate <=> Pyruvate + L-Glutamate (R00258, EC 2.6.1.2). Catalysed by alanine-synthesizing transaminase: FIV34_19035.
Pyruvate => L-Alanine. L-Alanine + NAD+ + H2O <=> Pyruvate + Ammonia + NADH + H+ (R00396, EC 1.4.1.1). Catalysed by alanine dehydrogenase: FIV34_12310.
2-Oxosuccinamate => Oxaloacetate. 2-Oxosuccinamate + H2O <=> Oxaloacetate + Ammonia (R00348, EC 3.5.1.3). Catalysed by omega-amidase: FIV34_10480.
L-Aspartate <=> Oxaloacetate. L-Aspartate + 2-Oxoglutarate <=> Oxaloacetate + L-Glutamate (R00355, EC 2.6.1.1). Catalysed by aspartate aminotransferase: FIV34_08120.
L-Asparagine => L-Aspartate. L-Asparagine + H2O <=> L-Aspartate + Ammonia (R00485, EC 3.5.1.1). Catalysed by L-asparaginase: FIV34_05785.
L-Aspartate <=> L-Asparagine. ATP + L-Aspartate + L-Glutamine + H2O <=> AMP + Diphosphate + L-Asparagine + L-Glutamate (R00578, EC 6.3.5.4). Catalysed by asparagine synthase (glutamine-hydrolysing): FIV34_07950.
L-Aspartate => N6-(1,2-Dicarboxyethyl)-AMP. GTP + IMP + L-Aspartate <=> GDP + Orthophosphate + N6-(1,2-Dicarboxyethyl)-AMP (R01135, EC 6.3.4.4). Catalysed by adenylosuccinate synthase: FIV34_14035.
N6-(1,2-Dicarboxyethyl)-AMP => Fumarate. N6-(1,2-Dicarboxyethyl)-AMP <=> Fumarate + AMP (R01083, EC 4.3.2.2). Catalysed by adenylosuccinate lyase: purB (FIV34_13190).
L-Aspartate => N-Carbamoyl-L-aspartate. Carbamoyl phosphate + L-Aspartate <=> Orthophosphate + N-Carbamoyl-L-aspartate (R01397, EC 2.1.3.2). Catalysed by aspartate carbamoyltransferase catalytic subunit: FIV34_15500.
L-Aspartate => N-(L-Arginino)succinate. ATP + L-Citrulline + L-Aspartate <=> AMP + Diphosphate + N-(L-Arginino)succinate (R01954, EC 6.3.4.5). Catalysed by argininosuccinate synthase: FIV34_14310.
N-(L-Arginino)succinate => Fumarate. N-(L-Arginino)succinate <=> Fumarate + L-Arginine (R01086, EC 4.3.2.1). Catalysed by argininosuccinate lyase: FIV34_14290.

This pathway is Alanine, aspartate and glutamate metabolism - Luteibacter pinisoli.
KEGG pathway lpy00250
Class: Metabolism > Amino acid metabolism
